# Quorum sensing - Crassaminicella indica
KEGG pathway cras02024
Organism: Crassaminicella indica (Prokaryotes > Bacteria > Clostridia > Crassaminicella)
Projected from a reference pathway through KEGG orthologs, so not all of it need apply to this organism.
Class: Cellular Processes > Cellular community - prokaryotes

Quorum sensing (QS) is a regulatory system that allows bacteria to share information about cell density and adjust gene expression accordingly. All QS bacteria produce and release chemical signal molecules called autoinducers (AIs) that increase in concentration as a function of cell density. The most commonly studied AIs belong to one of the following three categories: acylated homoserine lactones, also referred to as AI-1, used by Gram-negative bacteria; peptide signals, used by Gram-positive bacteria; and AI-2, used by both Gram-negative and Gram-positive bacteria. QS can be divided into at least 4 steps: production of AIs by the bacterial cell; release of AIs, either actively or passively, into the surrounding environment; recognition of AIs by specific receptors; and leading to changes in gene regulation once they exceed a threshold concentration. The processes controlled by QS include virulence, competence, conjugation, antibiotic production, motility, sporulation, and biofilm formation.

## Interactions and regulation (reference wiring, genes placed by orthology)
* Key: -> activation, -| inhibition, => induced expression, =| repressed expression, --- binding, -+- dissociation, ..> indirect effect, -/- lost interaction, ... state change.
* KVH43_01695 [luxS] is linked to R-THMF (relation type not given)
* KVH43_08750 [nisK] -> KVH43_08745 [nisR] (phosphorylation)
* KVH43_08745 [nisR] => KVH43_13035 [lanB]; KVH43_13015 [lanC]; KVH43_08750 [nisK]; KVH43_08745 [nisR]; KVH43_08730 [nisF]; KVH43_08735 [nisE]; KVH43_08740 [nisG]

## Genes
* KVH43_01695: S-ribosylhomocysteine lyase [K07173; EC 4.4.1.21]
* hfq (KVH43_11905): RNA chaperone Hfq [K03666]
* ribD (KVH43_03575): bifunctional diaminohydroxyphosphoribosylaminopyrimidine deaminase/5-amino-6-(5-phosphoribosylamino)uracil reductase RibD [K11752; EC 3.5.4.26, 1.1.1.193]
* KVH43_01800: peptide ABC transporter substrate-binding protein [K15580]
* KVH43_01825: peptide ABC transporter substrate-binding protein [K15580]
* KVH43_01820: ABC transporter permease [K15581]
* KVH43_01815: ABC transporter permease [K15582]
* KVH43_01810: ABC transporter ATP-binding protein [K15583]
* KVH43_01805: dipeptide ABC transporter ATP-binding protein [K10823]
* KVH43_08635: ABC transporter substrate-binding protein [K02035]
* KVH43_08640: ABC transporter permease [K02033]
* KVH43_08645: ABC transporter permease [K02034]
* KVH43_08650: ABC transporter ATP-binding protein [K02031]
* KVH43_08655: ATP-binding cassette domain-containing protein [K02032]
* KVH43_04705: YidC/Oxa1 family membrane protein insertase [K03217]
* secE (KVH43_06325): preprotein translocase subunit SecE [K03073]
* secG (KVH43_09975): preprotein translocase subunit SecG [K03075]
* secY (KVH43_06495): preprotein translocase subunit SecY [K03076]
* yajC (KVH43_11290): preprotein translocase subunit YajC [K03210]
* secA (KVH43_07270): preprotein translocase subunit SecA [K03070; EC 7.4.2.8]
* ftsY (KVH43_11100): signal recognition particle-docking protein FtsY [K03110]
* ffh (KVH43_11110): signal recognition particle protein [K03106; EC 3.6.5.4]
* KVH43_10505: response regulator transcription factor [K07692]
* spo0A (KVH43_11865): sporulation transcription factor Spo0A [K07699]
* KVH43_13035: lantibiotic dehydratase [K20483; EC 3.13.2.4]
* KVH43_13015: lanthionine synthetase C family protein [K20484; EC 3.13.2.4]
* KVH43_08750: HAMP domain-containing histidine kinase [K20487; EC 2.7.13.3]
* KVH43_08745: response regulator transcription factor [K20488]
* KVH43_08730: lantibiotic protection ABC transporter ATP-binding protein [K20490]
* KVH43_08735: lantibiotic immunity ABC transporter MutE/EpiE family permease subunit [K20491]
* KVH43_08740: lantibiotic immunity ABC transporter MutG family permease subunit [K20492]

## Compounds on the reference map, across all species
Oxygen; Orthophosphate; Sulfate; Succinate semialdehyde; 4-Aminobutanoate; L-Noradrenaline; L-Adrenaline; L-Fucose; N-Butyryl-L-homoserine lactone; N-(3-Oxooctanoyl)homoserine lactone; N-Heptanoylhomoserine lactone; N-(3-Hydroxy-7-cis-tetradecenoyl)homoserine lactone; 2-Heptyl-3-hydroxy-quinolone; AI-2; 3',5'-Cyclic diGMP; CAI-1; N-Acyl-L-homoserine lactone; cis-11-Methyl-2-dodecenoic acid; 2-Heptyl-4(1H)-quinolone; N-(4-Coumaroyl)-L-homoserine lactone; (4S)-4-Hydroxy-5-phosphooxypentane-2,3-dione; N-(3-Hydroxybutanoyl)-L-homoserine lactone; N-Hexanoyl-L-homoserine lactone; N-(3-Oxohexanoyl)-L-homoserine lactone; N-Octanoyl-L-homoserine lactone; N-3-Hydroxyoctanoyl-L-homoserine lactone; N-3-Oxo-dodecanoyl-L-homoserine lactone; cis-2-Dodecenoic acid; AIP-1; CSP; CSP; Blp; SHP2; SHP3; cCF10; iCF10; cAD1; iAD1; ComX pheromone; PhrA pentapeptide; PhrC pentapeptide; PhrE pentapeptide; PhrF pentapeptide; PhrG pentapeptide; PhrH pentapeptide; PhrK pentapeptide; NprX peptide; PapR peptide; AIP-2; AIP-3; AIP-4; AgrD peptide; AgrD1 peptide; GBAP; R-THMF

## Related pathways
* Flagellar assembly
